Organism: Paracoccus sigandri. Proteins placed by automatic annotation (unreviewed entries).

Sub-pathway: L-alanine and anthranilate from L-kynurenine
Step 1 of 1: kynureninase (EC 3.7.1.3). Genes: kynU (D3P05_15345, A0A419A4D0)
  L-kynurenine + H2O = anthranilate + L-alanine + H(+) [RHEA:16813]
  3-hydroxy-L-kynurenine + H2O = 3-hydroxyanthranilate + L-alanine + H(+) [RHEA:25143]

Pathway: L-kynurenine degradation (amino-acid degradation) in Paracoccus sigandri.
